Organism: Granulicatella elegans ATCC 700633. Proteins placed by automatic annotation (unreviewed entries).

Sub-pathway: formate from pyruvate
Step 1 of 1: formate C-acetyltransferase (EC 2.3.1.54). Genes: HMPREF0446_00861 (D0BLK8)
  formate + acetyl-CoA = pyruvate + CoA [RHEA:11844]

Pathway: pyruvate fermentation (fermentation) in Granulicatella elegans ATCC 700633.
